Heme O biosynthesis in Polynucleobacter meluiroseus

Class: Porphyrin-containing compound metabolism. Proteins placed by automatic annotation (unreviewed entries).

Sub-pathway: heme O from protoheme
Step 1 of 1: heme o synthase (EC 2.5.1.141). Genes: ctaB (SAMN06295945_0138, A0A240DY21)
  heme b + (2E,6E)-farnesyl diphosphate + H2O = Fe(II)-heme o + diphosphate [RHEA:28070]
